Propanoate metabolism in Candidatus Palibaumannia cicadellinicola
Subsystem of KBase model GCF_000754265.1, a genome-scale metabolic model of Candidatus Palibaumannia cicadellinicola. It holds 4 reactions and 2 genes.
The model file names no subsystems; reactions are grouped by the subsystem or pathway that their identifiers have in BiGG, VMH, KEGG or MetaCyc, so a group may be only a fragment of its pathway.

1. ATP:propanoate phosphotransferase (rxn00985_c0), EC 2.7.2.1, 2.7.2.15
   ATP + Propionate ⇌ ADP + Propionyl phosphate  (cytosol)
   Genes: IM45_RS02140

2. propanoyl-CoA:phosphate propanoyltransferase (rxn00670_c0), EC 2.3.1.-, 2.3.1.222, 2.3.1.8
   Phosphate + Propionyl-CoA ⇌ CoA + Propionyl phosphate  (cytosol)
   Genes: IM45_RS02145

3. Propane-1,2-diol hydro-lyase (rxn01709_c0), EC 4.2.1.28
   1,2-Propanediol → H2O + Propanal  (cytosol)

4. propanoyl-CoA:formate C-propanoyltransferase (rxn04794_c0), EC 2.3.1.-, 2.3.1.54
   CoA + 2-Oxobutyrate → Formate + Propionyl-CoA  (cytosol)

Genes: IM45_RS02145, IM45_RS02140